# Cell cycle organisation > organelle division > plastid division > FtsZ prokaryotic-tubulin filaments > component FtsZ2

Organism: Oryza alta
Source: MapMan bin assignment (PLAZA 5.0)

Genes assigned to this bin (4):
- GWHGAZTO025729
- GWHGAZTO035088
- GWHGAZTO075684
- GWHGAZTO084005

Identifier: 13.6.1.1.2
Parent bin: Cell cycle organisation > organelle division > plastid division > FtsZ prokaryotic-tubulin filaments
